Pathway: O-Antigen nucleotide sugar biosynthesis - Dermabacter hominis
KEGG pathway dhm00541
Organism: Dermabacter hominis (Prokaryotes > Bacteria > Actinomycetota > Dermabacter)
Projected from a reference pathway through KEGG orthologs, so not all of it need apply to this organism.
Class: Metabolism > Glycan biosynthesis and metabolism

[dTDP-L-Rha biosynthesis, Glc-1P => dTDP-L-Rha (module M00793, partly present)]
Step 1: D-Glucose 1-phosphate => dTDP-glucose. dTTP + D-Glucose 1-phosphate <=> Diphosphate + dTDP-glucose (R02328, EC 2.7.7.24). Catalysed by glucose-1-phosphate thymidylyltransferase: CYJ49_003615.
Step 2: dTDP-glucose => dTDP-4-oxo-6-deoxy-D-glucose. dTDP-glucose <=> dTDP-4-oxo-6-deoxy-D-glucose + H2O (R06513, EC 4.2.1.46). Catalysed by dTDP-glucose 4,6-dehydratase: rfbB (CYJ49_004655).
Step 3: dTDP-4-oxo-6-deoxy-D-glucose => dTDP-4-dehydro-beta-L-rhamnose. Reaction R06514. No gene is listed for this step.
Step 4: dTDP-4-dehydro-beta-L-rhamnose => dTDP-L-rhamnose. dTDP-L-rhamnose + NADP+ <=> dTDP-4-dehydro-beta-L-rhamnose + NADPH + H+ (R02777, EC 1.1.1.133). Catalysed by dTDP-4-dehydrorhamnose reductase: CYJ49_004650.

[Further reactions]
  UDP-N-acetyl-alpha-D-glucosamine => UDP-2-acetamido-2,6-dideoxy-beta-L-arabino-hexos-4-ulose. UDP-N-acetyl-alpha-D-glucosamine <=> UDP-2-acetamido-2,6-dideoxy-beta-L-arabino-hexos-4-ulose + H2O (R09697, EC 4.2.1.115). Catalysed by UDP-N-acetylglucosamine 4,6-dehydratase: pseB (CYJ49_006480).
  UDP-glucose => UDP-glucuronate. UDP-glucose + H2O + 2 NAD+ <=> UDP-glucuronate + 2 NADH + 2 H+ (R00286, EC 1.1.1.22). Catalysed by UDPglucose 6-dehydrogenase: CYJ49_004660.
  D-Mannose 1-phosphate <=> GDP-mannose. GTP + D-Mannose 1-phosphate <=> Diphosphate + GDP-mannose (R00885, EC 2.7.7.13). Catalysed by mannose-1-phosphate guanylyltransferase: CYJ49_008935.
  D-Glucose 1-phosphate <=> UDP-glucose. UTP + D-Glucose 1-phosphate <=> Diphosphate + UDP-glucose (R00289, EC 2.7.7.9). Catalysed by UTP--glucose-1-phosphate uridylyltransferase: CYJ49_001260.
  N-Acetyl-alpha-D-glucosamine 1-phosphate => UDP-N-acetyl-alpha-D-glucosamine. UTP + N-Acetyl-alpha-D-glucosamine 1-phosphate <=> Diphosphate + UDP-N-acetyl-alpha-D-glucosamine (R00416, EC 2.7.7.23). Catalysed by bifunctional UDP-N-acetylglucosamine pyrophosphorylase / glucosamine-1-phosphate N-acetyltransferase: glmU (CYJ49_001605).
